Starch and sucrose metabolism in Haloarcula hispanica ATCC 33960
Subsystem of KBase model GCF_000223905.1, a genome-scale metabolic model of Haloarcula hispanica ATCC 33960. It holds 8 reactions and 6 genes.
The model file names no subsystems; reactions are grouped by the subsystem or pathway that their identifiers have in BiGG, VMH, KEGG or MetaCyc, so a group may be only a fragment of its pathway.

1. cellobiose glucohydrolase, EC 3.2.1.21
   H2O + CELB → 2 beta-D-Glucose  (cytosol)
   Genes: HAH_RS08350 and HAH_RS04490
   KEGG R06092

2. Maltodextrin glucosidase (maltotriose), EC 2.4.1.8, 3.2.1.20
   H2O + Amylotriose ⇌ D-Glucose + Maltose  (cytosol)
   Genes: HAH_RS04715

3. Amylomaltase (maltotetraose), EC 2.4.1.25, 2.4.1.8, 3.2.1.20
   Maltose + Maltotetraose ⇌ D-Glucose + Maltopentaose  (cytosol)
   Genes: malQ [HAH_RS11980]

4. Amylomaltase (maltopentaose), EC 2.4.1.25, 2.4.1.8, 3.2.1.20
   Maltose + Maltopentaose ⇌ D-Glucose + Maltohexaose  (cytosol)
   Genes: malQ [HAH_RS11980]

5. Amylomaltase (maltotriose), EC 2.4.1.25, 2.4.1.8, 3.2.1.20
   Maltose + Amylotriose ⇌ D-Glucose + Maltotetraose  (cytosol)
   Genes: malQ [HAH_RS11980]

6. maltose glucohydrolase, EC 3.2.1.20
   H2O + Maltose → 2 D-Glucose  (cytosol)
   Genes: HAH_RS04715 or HAH_RS14395
   KEGG R06084

7. Sucrose 6-phosphate fructohydrolase, EC 3.2.1.26
   H2O + 6-Phosphosucrose ⇌ D-glucose-6-phosphate + D-Fructose  (cytosol)
   Genes: HAH_RS09955
   KEGG R03921

8. cellobiose glucohydrolase, EC 3.2.1.21, 3.2.1.74
   H2O + CELB → 2 D-Glucose  (cytosol)
   Genes: HAH_RS08350 and HAH_RS04490
   KEGG R06104

Genes: HAH_RS04715, HAH_RS14395, malQ, HAH_RS08350, HAH_RS04490, HAH_RS09955